Protein translocation > nucleus > nucleocytoplasmic transport > nuclear pore complex (NPC) > central subcomplex > nucleoporin (NUP62)
Dioscorea dumetorum, MapMan bin assignment (PLAZA 5.0)

Identifier: 23.5.1.1.6.2
Parent bin: Protein translocation > nucleus > nucleocytoplasmic transport > nuclear pore complex (NPC) > central subcomplex

Genes assigned to this bin (1):
- DDU743G0206
